MapMan bin: RNA processing > RNA modification > N6-threonylcarbamoylation > KEOPS/EKC threonylcarbamoyl-AMP synthase complex > component BUD32
Species: Actinidia chinensis
Database: MapMan bin assignment (PLAZA 5.0)
Identifier: 16.5.2.2.2
Parent bin: RNA processing > RNA modification > N6-threonylcarbamoylation > KEOPS/EKC threonylcarbamoyl-AMP synthase complex

Genes assigned to this bin (5):
- Actinidia24914
- Actinidia09114
- Actinidia00788
- Actinidia21134
- Actinidia21133
